CTP biosynthesis via de novo pathway in Paramicrosporidium saccamoebae

Class: Pyrimidine metabolism. Proteins placed by automatic annotation (unreviewed entries).

Sub-pathway: CTP from UDP
Step 2 of 2: CTP synthase (glutamine hydrolyzing) (EC 6.3.4.2). Genes: PSACC_03146 (A0A2H9TGZ9)
  UTP + L-glutamine + ATP + H2O = CTP + L-glutamate + ADP + phosphate + 2 H(+) [RHEA:26426]
